Clusters of the STRING functional association network
Organism: Acinetobacter indicus

Peptidoglycan synthesis: ftsW, murD, ftsI, murE, murF, mraY, murA, murB, murG, murC
D-Glutamine and D-glutamate metabolism, and Vancomycin resistance: ftsW, murD, mraY, murG, murC
Mixed, incl. glutaminyl-tRNA synthase (glutamine-hydrolyzing) activity, and Maf-like protein: gatB, gatA, gatC, CTZ23_03620, mreC, mreD, CTZ23_03635, CTZ23_03640, GCA_001922645_01475, glnS
Mixed, incl. Maf-like protein, and Ribonuclease E/G family: CTZ23_03620, mreC, mreD, CTZ23_03635, CTZ23_03640
Alanine metabolic process, and Amino acid permease: CTZ23_12110, CTZ23_12115, alr, dadA, CTZ23_12130, alr-2, CTZ23_07815
Mixed, incl. Aspartic-type peptidase activity, and NADPH-dependent FMN reductase-like: CTZ23_00120, CTZ23_00125, lspA, ribF, rimI
Mixed, incl. Regulation of molecular function, and HIT domain: CTZ23_14035, cpdA, dksA, gluQ, CTZ23_14065, CTZ23_09360, CTZ23_09355, CTZ23_09350, CTZ23_06475, CTZ23_06470, mfd, CTZ23_06460, CTZ23_06455, CTZ23_06450, CTZ23_06445
Mixed, incl. Regulation of proteolysis, and Metallo-dependent phosphatase-like: cpdA, dksA, gluQ, CTZ23_14065, CTZ23_06475
Mixed, incl. HIT domain, and Enzyme inhibitor activity: CTZ23_06470, mfd, CTZ23_06460, CTZ23_06455, CTZ23_06450, CTZ23_06445
Mixed, incl. Phosphoprotein phosphatase activity, and Carbonate dehydratase activity: CTZ23_11275, fmt, rsmB, CTZ23_13955, CTZ23_09085, CTZ23_03220, rbtA, CTZ23_10055, cynS, CTZ23_07195, CTZ23_07200, CTZ23_04295, GCA_001922645_02642
